Pathway: Two-component system - Serratia nematodiphila
KEGG pathway snem02020
Organism: Serratia nematodiphila (Prokaryotes > Bacteria > Enterobacteria > Serratia)
Projected from a reference pathway through KEGG orthologs, so not all of it need apply to this organism.
Class: Environmental Information Processing > Signal transduction

## Interactions and regulation (reference wiring, genes placed by orthology)
  Orthophosphate is linked to phoR (relation type not given).
  phoR activates phoB by phosphorylation.
  phoB induces expression of phoA/NLX84_21740 [ALP].
  Nitrate/Nitrite is linked to narX and narQ (relation type not given).
  narX activates narL by phosphorylation.
  narL represses expression of frdA, NLX84_01575 [frdB], frdC and frdD.
  narL induces expression of NLX84_14545 [narG], narH, narJ and narI.
  narQ activates NLX84_18120 [narP] and narL by phosphorylation.
  Magnesium cation is linked to phoQ (relation type not given).
  phoQ activates phoP by phosphorylation.
  Polymyxin B is linked to phoQ (relation type not given).
  Potassium cation is linked to envZ (relation type not given).
  envZ activates ompR by phosphorylation.
  ompR induces expression of ompC.
  D-Glucose 6-phosphate is linked to uhpC/NLX84_00415 [uhpC] (relation type not given).
  uhpC/NLX84_00415 [uhpC] activates uhpB.
  uhpB activates uhpA by phosphorylation.
  L-Fucose is linked to NLX84_06545 [fusK] (relation type not given).
  NLX84_06545 [fusK] activates NLX84_06550 [fusR] by phosphorylation.
  rstB activates rstA by phosphorylation.
  cpxA activates cpxR by phosphorylation.
  cpxR induces expression of degP and mzrA.
  mzrA activates envZ.
  creC activates creB by phosphorylation.
  D-Glucose is linked to the complex of rcsC + rcsF (relation type not given).
  The complex of rcsC + rcsF activates rcsD by phosphorylation.
  rcsD activates the complex of rcsA/NLX84_18145 [rcsA] + rcsB/NLX84_08835 [rcsB] by phosphorylation.
  csrA induces expression of barA.
  barA activates uvrY by phosphorylation.
  Fe3+ is linked to pmrB (relation type not given).
  pmrB activates pmrA by phosphorylation.
  pmrA induces expression of arnB.
  Copper is linked to NLX84_07485 [cusS] (relation type not given).
  NLX84_07485 [cusS] activates NLX84_07480 [cusR] by phosphorylation.
  baeS activates baeR by phosphorylation.
  baeR induces expression of mdtD and acrD.
  baeR represses expression of NLX84_18385 [mdtA], NLX84_18390 [mdtB] and mdtC.
  NLX84_06260 [fimZ] induces expression of blaSRT.
  L-Noradrenaline/L-Adrenaline activates qseC.
  qseC activates NLX84_20810 [qseB] by phosphorylation.
  NLX84_20810 [qseB] induces expression of NLX84_14770 [fliC], NLX84_14765 [fliA], motA, flhD and flhC.
  Potassium cation activates kdpD.
  kdpD activates kdpE by phosphorylation.
  kdpE induces expression of kdpA, kdpB, kdpC and NLX84_06030 [kdpF].
  Ubiquinone/Menaquinone/2-Demethylmenaquinone inhibits arcB.
  arcB activates arcA by phosphorylation.
  NLX84_17320 [tctE] activates tctD by phosphorylation.
  tctD induces expression of NLX84_17345 [tctA], NLX84_17340 [tctB] and NLX84_17335 [tctC].
  glnD activates glnB.
  glnB activates glnL.
  glnL activates glnG by phosphorylation.
  glnG induces expression of glnA.
  Nitrogen is linked to glnL (relation type not given).
  L-Noradrenaline/L-Adrenaline is linked to qseC (relation type not given).
  qseC indirectly activates NLX84_18835 [glrK].
  NLX84_18835 [glrK] activates the complex of glrR + rpoN by phosphorylation.
  The complex of cheA + tsr group (tsr, NLX84_01825 [tsr], NLX84_12010 [tsr], NLX84_00195 [tar], NLX84_01525 [tap], NLX84_15010 [tap], NLX84_07345 [mcp]) + cheW activates cheY and NLX84_15000 [cheB] by phosphorylation.
  NLX84_15000 [cheB] inhibits tsr group by demethylation.
  cheR activates tsr group by methylation.
  Citrate is linked to NLX84_19380 [dpiB] (relation type not given).
  NLX84_19380 [dpiB] activates dpiA/NLX84_19385 [dpiA] by phosphorylation.
  dpiA/NLX84_19385 [dpiA] induces expression of citC, citD, citE, citX, citG and NLX84_16105 [citT].
  Fumarate is linked to NLX84_09930 [dcuS] (relation type not given).
  NLX84_09930 [dcuS] activates dcuR by phosphorylation.
  dcuR induces expression of NLX84_09130 [dcuB].
  Tetrathionate is linked to ttrS (relation type not given).
  ttrS activates ttrR by phosphorylation.
  ttrR induces expression of ttrA, ttrB and ttrC.
  Pyruvate activates NLX84_23310 [btsS].
  NLX84_23310 [btsS] activates btsR by phosphorylation.
  btsR induces expression of NLX84_02495 [btsT].
  Pyruvate activates NLX84_17695 [pyrS].
  NLX84_17695 [pyrS] activates NLX84_17700 [pyrR] by phosphorylation.
  NLX84_17700 [pyrR] induces expression of NLX84_17710 [oxlT].
  flgM inhibits NLX84_14765 [fliA].

## Genes
  phoR (NLX84_04885): phosphate regulon sensor histidine kinase PhoR [K07636; EC 2.7.13.3]
  phoB (NLX84_04880): phosphate response regulator transcription factor PhoB [K07657]
  phoA (NLX84_07590): alkaline phosphatase [K01077; EC 3.1.3.1]
  NLX84_21740: alkaline phosphatase [K01077; EC 3.1.3.1]
  NLX84_04890: phosphate ABC transporter substrate-binding protein PstS family protein [K02040]
  pstS (NLX84_24890): phosphate ABC transporter substrate-binding protein PstS [K02040]
  phoQ (NLX84_10290): two-component system sensor histidine kinase PhoQ [K07637; EC 2.7.13.3]
  phoP (NLX84_10295): two-component system response regulator PhoP [K07660]
  envZ (NLX84_23470): two-component system sensor histidine kinase EnvZ [K07638; EC 2.7.13.3]
  ompR (NLX84_23475): two-component system response regulator OmpR [K07659]
  ompC (NLX84_16910): porin OmpC [K09475]
  cpxA (NLX84_24380): envelope stress sensor histidine kinase CpxA [K07640; EC 2.7.13.3]
  cpxR (NLX84_24375): envelope stress response regulator transcription factor CpxR [K07662]
  mzrA (NLX84_21950): EnvZ/OmpR regulon moderator MzrA [K25864]
  rstB (NLX84_13040): two-component system sensor histidine kinase RstB [K07639; EC 2.7.13.3]
  rstA (NLX84_13035): two-component system response regulator RstA [K07661]
  degP (NLX84_03620): serine endoprotease DegP [K04771; EC 3.4.21.107]
  creC (NLX84_20280): two-component system sensor histidine kinase CreC [K07641; EC 2.7.13.3]
  creB (NLX84_20285): two-component system response regulator CreB [K07663]
  baeS (NLX84_18405): two-component system sensor histidine kinase BaeS [K07642; EC 2.7.13.3]
  baeR (NLX84_18410): two-component system response regulator BaeR [K07664]
  NLX84_18385: MdtA/MuxA family multidrug efflux RND transporter periplasmic adaptor subunit [K07799]
  NLX84_18390: MdtB/MuxB family multidrug efflux RND transporter permease subunit [K07788]
  mdtC (NLX84_18395): multidrug efflux RND transporter permease subunit MdtC [K07789]
  mdtD (NLX84_18400): multidrug transporter subunit MdtD [K18326]
  acrD (NLX84_18130): multidrug efflux RND transporter permease AcrD [K18324]
  pmrB (NLX84_01895): two-component system sensor histidine kinase PmrB [K07643; EC 2.7.13.3]
  pmrA (NLX84_01900): two-component system response regulator PmrA [K07771]
  arnB (NLX84_10985): UDP-4-amino-4-deoxy-L-arabinose aminotransferase [K07806; EC 2.6.1.87]
  NLX84_07485: heavy metal sensor histidine kinase [K07644; EC 2.7.13.3]
  NLX84_07480: heavy metal response regulator transcription factor [K07665]
  qseC (NLX84_20805): two-component system sensor histidine kinase QseC [K07645; EC 2.7.13.3]
  NLX84_20810: response regulator [K07666]
  flhD (NLX84_15045): flagellar transcriptional regulator FlhD [K02403]
  flhC (NLX84_15040): flagellar transcriptional regulator FlhC [K02402]
  NLX84_14770: flagellin FliC [K02406]
  NLX84_14765: RNA polymerase sigma factor FliA [K02405]
  motA (NLX84_15035): flagellar motor stator protein MotA [K02556]
  kdpD (NLX84_06010): two-component system sensor histidine kinase KdpD [K07646; EC 2.7.13.3]
  kdpE (NLX84_06005): two-component system response regulator KdpE [K07667]
  kdpA (NLX84_06025): potassium-transporting ATPase subunit KdpA [K01546]
  kdpB (NLX84_06020): potassium-transporting ATPase subunit KdpB [K01547; EC 7.2.2.6]
  kdpC (NLX84_06015): potassium-transporting ATPase subunit KdpC [K01548]
  NLX84_06030: K(+)-transporting ATPase subunit F [K01545]
  NLX84_16620: NapC/NirT family cytochrome c [K03532]
  arcB (NLX84_22035): aerobic respiration two-component sensor histidine kinase ArcB [K07648; EC 2.7.13.3]
  arcA (NLX84_03100): two-component system response regulator ArcA [K07773]
  NLX84_17320: sensor histidine kinase N-terminal domain-containing protein [K07649; EC 2.7.13.3]
  tctD (NLX84_17325): transcriptional regulator TctD [K07774]
  NLX84_17345: tripartite tricarboxylate transporter permease [K07793]
  NLX84_17340: tripartite tricarboxylate transporter TctB family protein [K07794]
  NLX84_17335: tripartite tricarboxylate transporter substrate binding protein [K07795]
  dnaA (NLX84_00005): chromosomal replication initiator protein DnaA [K02313]
  NLX84_01340: TonB-dependent siderophore receptor [K19611]
  NLX84_19380: sensor histidine kinase [K07700; EC 2.7.13.3]
  dpiA (NLX84_16140): two-component response regulator DpiA [K07702]
  NLX84_19385: response regulator [K07702]
  citC (NLX84_16135): [citrate (pro-3S)-lyase] ligase [K01910; EC 6.2.1.22]
  citD (NLX84_16130): citrate lyase acyl carrier protein [K01646]
  citE (NLX84_16125): citrate (pro-3S)-lyase subunit beta [K01644; EC 4.1.3.34]
  citX (NLX84_16115): citrate lyase holo-[acyl-carrier protein] synthase [K05964; EC 2.7.7.61]
  citG (NLX84_16110): triphosphoribosyl-dephospho-CoA synthase CitG [K05966; EC 2.4.2.52]
  NLX84_16105: anion permease [K09477]
  NLX84_09930: sensor histidine kinase [K07701; EC 2.7.13.3]
  dcuR (NLX84_09925): two-component system response regulator DcuR [K07703]
  NLX84_09130: anaerobic C4-dicarboxylate transporter [K07792]
  NLX84_07770: NAD-dependent malic enzyme [K00027; EC 1.1.1.38]
  NLX84_10645: 2-hydroxycarboxylate transporter family protein [K11616]
  NLX84_23310: sensor histidine kinase [K27882; EC 2.7.13.3]
  btsR (NLX84_23305): two-component system response regulator BtsR [K27883]
  NLX84_02495: carbon starvation protein A [K23676]
  NLX84_17695: sensor histidine kinase [K27884; EC 2.7.13.3]
  NLX84_17700: LytTR family DNA-binding domain-containing protein [K27885]
  NLX84_17710: OFA family MFS transporter [K08177]
  narX (NLX84_14615): nitrate/nitrite two-component system sensor histidine kinase NarX [K07673; EC 2.7.13.3]
  narL (NLX84_14620): two-component system response regulator NarL [K07684]
  narQ (NLX84_18115): nitrate/nitrite two-component system sensor histidine kinase NarQ [K07674; EC 2.7.13.3]
  NLX84_18120: response regulator [K07685]
  NLX84_14545: nitrate reductase subunit alpha [K00370; EC 1.7.5.1, 1.7.99.-]
  narH (NLX84_14540): nitrate reductase subunit beta [K00371; EC 1.7.5.1, 1.7.99.-]
  narI (NLX84_14530): respiratory nitrate reductase subunit gamma [K00374; EC 1.7.5.1, 1.7.99.-]
  narJ (NLX84_14535): nitrate reductase molybdenum cofactor assembly chaperone [K00373]
  frdA (NLX84_01580): fumarate reductase (quinol) flavoprotein subunit [K00244; EC 1.3.5.1]
  NLX84_01575: succinate dehydrogenase/fumarate reductase iron-sulfur subunit [K00245; EC 1.3.5.1]
  frdC (NLX84_01570): fumarate reductase subunit FrdC [K00246]
  frdD (NLX84_01565): fumarate reductase subunit FrdD [K00247]
  NLX84_00415: MFS transporter [K07783]
  uhpC (NLX84_06540): MFS transporter family glucose-6-phosphate receptor UhpC [K07783]
  uhpB (NLX84_00410): signal transduction histidine-protein kinase/phosphatase UhpB [K07675; EC 2.7.13.3]
  uhpA (NLX84_00405): transcriptional regulator UhpA [K07686]
  NLX84_06545: MASE1 domain-containing protein [K20263; EC 2.7.13.3]
  NLX84_06550: response regulator transcription factor [K20264]
  rcsF (NLX84_19520): Rcs stress response system protein RcsF [K06080]
  rcsC (NLX84_16935): two-component system sensor histidine kinase RcsC [K07677; EC 2.7.13.3]
  rcsD (NLX84_16925): phosphotransferase RcsD [K07676; EC 2.7.13.3]
  rcsA (NLX84_15435): transcriptional regulator RcsA [K07781]
  NLX84_18145: LuxR C-terminal-related transcriptional regulator [K07781]
  NLX84_08835: LuxR C-terminal-related transcriptional regulator [K07687]
  rcsB (NLX84_16930): response regulator transcription factor RcsB [K07687]
  barA (NLX84_03625): two-component sensor histidine kinase BarA [K07678; EC 2.7.13.3]
  uvrY (NLX84_09085): UvrY/SirA/GacA family response regulator transcription factor [K07689]
  csrA (NLX84_03880): carbon storage regulator CsrA [K03563]
  NLX84_06255: transporter substrate-binding domain-containing protein [K07679; EC 2.7.13.3]
  NLX84_06260: response regulator transcription factor [K07688]
  blaSRT (NLX84_11515): SRT/SST family class C beta-lactamase [K01467; EC 3.5.2.6]
  NLX84_10685: spore coat U domain-containing protein [K27078]
  NLX84_10700: spore coat U domain-containing protein [K27078]
  NLX84_10705: spore coat U domain-containing protein [K27078]
  NLX84_10710: spore coat U domain-containing protein [K27078]
  NLX84_07565: molecular chaperone [K07346]
  NLX84_15700: fimbria/pilus periplasmic chaperone [K07346]
  NLX84_20045: molecular chaperone [K07346]
  NLX84_07570: fimbrial biogenesis outer membrane usher protein [K07347]
  NLX84_08850: fimbrial biogenesis outer membrane usher protein [K07347]
  NLX84_10060: fimbrial biogenesis outer membrane usher protein [K07347]
  NLX84_10690: fimbrial biogenesis outer membrane usher protein [K07347]
  NLX84_15695: fimbrial biogenesis outer membrane usher protein [K07347]
  NLX84_20040: fimbrial biogenesis outer membrane usher protein [K07347]
  NLX84_23765: fimbrial biogenesis outer membrane usher protein [K07347]
  glnD (NLX84_19690): bifunctional uridylyltransferase/uridylyl-removing protein GlnD [K00990; EC 2.7.7.59]
  glnB (NLX84_18815): nitrogen regulatory protein P-II [K04751]
  glnL (NLX84_24670): nitrogen regulation protein NR(II) [K07708; EC 2.7.13.3]
  glnG (NLX84_24675): nitrogen regulation protein NR(I) [K07712]
  glnA (NLX84_24665): glutamate--ammonia ligase [K01915; EC 6.3.1.2]
  NLX84_02580: acetyl-CoA C-acetyltransferase [K00626; EC 2.3.1.9]
  NLX84_00510: dicarboxylate/amino acid:cation symporter [K11103]
  rpoN (NLX84_22165): RNA polymerase factor sigma-54 [K03092]
  NLX84_18835: HAMP domain-containing histidine kinase [K07711; EC 2.7.13.3]
  glrR (NLX84_18825): two-component system response regulator GlrR [K07715]
  cheR (NLX84_15005): protein-glutamate O-methyltransferase CheR [K00575; EC 2.1.1.80]
  NLX84_07345: PAS domain-containing methyl-accepting chemotaxis protein [K03406]
  NLX84_01825: methyl-accepting chemotaxis protein [K05874]
  NLX84_12010: methyl-accepting chemotaxis protein [K05874]
  tsr (NLX84_15015): methyl-accepting chemotaxis protein [K05874]
  NLX84_00195: methyl-accepting chemotaxis protein [K05875]
  NLX84_01525: methyl-accepting chemotaxis protein [K05877]
  NLX84_15010: methyl-accepting chemotaxis protein [K05877]
  cheW (NLX84_15020): chemotaxis protein CheW [K03408]
  cheA (NLX84_15025): chemotaxis protein CheA [K03407; EC 2.7.13.3]
  cheY (NLX84_14995): chemotaxis response regulator CheY [K03413]
  NLX84_15000: chemotaxis response regulator protein-glutamate methylesterase [K03412; EC 3.1.1.61, 3.5.1.44]
  ttrS (NLX84_16765): tetrathionate respiration histidine kinase TtrS [K13040; EC 2.7.13.3]
  ttrR (NLX84_16770): tetrathionate respiration response regulator TtrR [K13041]
  ttrA (NLX84_16750): tetrathionate reductase subunit TtrA [K08357]
  ttrB (NLX84_16760): tetrathionate reductase subunit TtrB [K08358]
  ttrC (NLX84_16755): tetrathionate reductase subunit TtrC [K08359]
  NLX84_05825: amino acid ABC transporter ATP-binding protein [K10004; EC 7.4.2.1]
  gltK (NLX84_05830): glutamate/aspartate ABC transporter permease GltK [K10002]
  NLX84_05835: amino acid ABC transporter permease [K10003]
  NLX84_05840: amino acid ABC transporter substrate-binding protein [K10001]
  crp (NLX84_23260): cAMP-activated global transcriptional regulator CRP [K10914]
  NLX84_24015: crotonase/enoyl-CoA hydratase family protein [K13816]
  glsB (NLX84_21030): glutaminase B [K01425; EC 3.5.1.2]
  cydA (NLX84_06145): cytochrome ubiquinol oxidase subunit I [K00425; EC 7.1.1.7]
  NLX84_14465: cytochrome ubiquinol oxidase subunit I [K00425; EC 7.1.1.7]
  cydB (NLX84_14470): cytochrome d ubiquinol oxidase subunit II [K00426; EC 7.1.1.7]
  cydX (NLX84_06155): cytochrome bd-I oxidase subunit CydX [K00424; EC 7.1.1.7]
  hasF (NLX84_21695): multidrug efflux transporter outer membrane subunit HasF [K12340]
  NLX84_07850: polysaccharide export protein [K01991]
  NLX84_14590: polysaccharide export protein [K01991]
  NLX84_07855: protein tyrosine phosphatase [K25307; EC 3.1.3.48]
  wzc (NLX84_07860): tyrosine-protein kinase Wzc [K16692; EC 2.7.10.3]
  NLX84_14585: polysaccharide biosynthesis tyrosine autokinase [K16692; EC 2.7.10.3]
  wecB (NLX84_00560): UDP-N-acetylglucosamine 2-epimerase (non-hydrolyzing) [K01791; EC 5.1.3.14]
  wecC (NLX84_00565): UDP-N-acetyl-D-mannosamine dehydrogenase [K02472; EC 1.1.1.336]
  NLX84_11680: sigma-70 family RNA polymerase sigma factor [K23514]
  NLX84_04790: FecR domain-containing protein [K07165]
  fecR (NLX84_11675): fec operon regulator FecR [K07165]
  flgM (NLX84_14945): flagellar biosynthesis anti-sigma factor FlgM [K02398]
